Organism: Hypholoma sublateritium FD-334 SS-4. Proteins placed by automatic annotation (unreviewed entries).

Other members. Genes: HYPSUDRAFT_32500 (A0A0D2PLA6)

Pathway: L-phenylalanine biosynthesis (amino-acid biosynthesis) in Hypholoma sublateritium FD-334 SS-4.
